Organism: Cenchrus purpureus
Source: MapMan bin assignment (PLAZA 5.0)

Phosphoglycolate phosphatase (8):
GWHGAORA008652, GWHGAORA011955, GWHGAORA062145, GWHGAORA022452, GWHGAORA049866, GWHGAORA065206, GWHGAORA021097, GWHGAORA022461

Glycolate oxidase (11):
GWHGAORA021335 GWHGAORA063156 GWHGAORA046692 GWHGAORA019932 GWHGAORA063154 GWHGAORA021371 GWHGAORA021372 GWHGAORA050671 GWHGAORA063155 GWHGAORA021370 GWHGAORA021334

Aminotransferase activities (7):
GWHGAORA011919, GWHGAORA052581, GWHGAORA010389, GWHGAORA010324, GWHGAORA010442, GWHGAORA011893, GWHGAORA036864

Glycine decarboxylase complex (16):
GWHGAORA000823, GWHGAORA005214, GWHGAORA015490, GWHGAORA021001, GWHGAORA021367, GWHGAORA031887, GWHGAORA032794, GWHGAORA039314, GWHGAORA040324, GWHGAORA040376, GWHGAORA042150, GWHGAORA042223, GWHGAORA058471, GWHGAORA063158, GWHGAORA064259, GWHGAORA064505

Serine hydroxymethyltransferase (5):
GWHGAORA002509, GWHGAORA051012, GWHGAORA042133, GWHGAORA019562, GWHGAORA037425

Hydroxypyruvate reductase activities (12):
GWHGAORA037223, GWHGAORA012269, GWHGAORA040672, GWHGAORA029901, GWHGAORA029898, GWHGAORA056397, GWHGAORA014815, GWHGAORA057893, GWHGAORA040645, GWHGAORA034316, GWHGAORA029899, GWHGAORA012277

Glycerate kinase (5):
GWHGAORA057659, GWHGAORA057634, GWHGAORA028897, GWHGAORA044385, GWHGAORA057664

Glycerate:glycolate transporter (2):
GWHGAORA028512 GWHGAORA052653

MapMan bin: Photosynthesis > photorespiration
Identifier: 1.3
Parent bin: Photosynthesis
Child terms with annotated genes: Photosynthesis > photorespiration > phosphoglycolate phosphatase (8); Photosynthesis > photorespiration > glycolate oxidase (11); Photosynthesis > photorespiration > aminotransferase activities (7); Photosynthesis > photorespiration > glycine decarboxylase complex (16); Photosynthesis > photorespiration > serine hydroxymethyltransferase (SHM) (5); Photosynthesis > photorespiration > hydroxypyruvate reductase activities (12); Photosynthesis > photorespiration > glycerate kinase (5); Photosynthesis > photorespiration > glycerate:glycolate transporter (2)
